A KEGG organism pathway
Organism: Arthrobacter koreensis (Prokaryotes > Bacteria > Actinomycetota > Arthrobacter)
Genes are placed on KEGG's reference pathway by orthology. The organism may not use every step.
Only part of this genome's gene assignments is listed here.

Reactions
  Chorismate <=> Isochorismate (R01717, EC 5.4.4.2). Catalysed by menaquinone-specific isochorismate synthase: N9A08_13230.

This pathway is Biosynthesis of siderophore group nonribosomal peptides - Arthrobacter koreensis.
KEGG pathway ako01053
Class: Metabolism > Metabolism of terpenoids and polyketides
